Cellular processes

Organism: Quercus suber
Source: Plant Reactome R-QSU-2894886; GO: cellular process (GO:0009987)

Inferred computationally, by protein orthology, from the curated rice pathway; names of forms and residue numbers follow that pathway's proteins.

Child pathways:
- Cell cycle

Genes (sub-pathways included) (63): LOC112017535, LOC112021016, LOC112028140, LOC112040745, gene-CFP56_01797, gene-CFP56_05701, gene-CFP56_06337, gene-CFP56_10672, gene-CFP56_10897, gene-CFP56_12653, gene-CFP56_13583, gene-CFP56_13848, gene-CFP56_14927, gene-CFP56_17236, gene-CFP56_17613, gene-CFP56_18493, gene-CFP56_20061, gene-CFP56_20201, gene-CFP56_22826, gene-CFP56_22930, gene-CFP56_23368, gene-CFP56_23597, gene-CFP56_24744, gene-CFP56_24982, gene-CFP56_25392, gene-CFP56_27357, gene-CFP56_27486, gene-CFP56_27866, gene-CFP56_29291, gene-CFP56_30435, gene-CFP56_31122, gene-CFP56_33130, gene-CFP56_34053, gene-CFP56_35897, gene-CFP56_36628, gene-CFP56_37482, gene-CFP56_40705, gene-CFP56_41915, gene-CFP56_42986, gene-CFP56_44212, gene-CFP56_45792, gene-CFP56_46181, gene-CFP56_46273, gene-CFP56_46481, gene-CFP56_47092, gene-CFP56_48343, gene-CFP56_48640, gene-CFP56_49087, gene-CFP56_54254, gene-CFP56_57353, gene-CFP56_58055, gene-CFP56_58362, gene-CFP56_58872, gene-CFP56_59135, gene-CFP56_59769, gene-CFP56_60167, gene-CFP56_61498, gene-CFP56_61539, gene-CFP56_71137, gene-CFP56_74135, gene-CFP56_74727, gene-CFP56_78011, gene-CFP56_78526